Organism: Bifidobacterium cuniculi. Proteins placed by automatic annotation (unreviewed entries).

Sub-pathway: (R)-pantoate from 3-methyl-2-oxobutanoate
Step 2 of 2: 2-dehydropantoate 2-reductase (EC 1.1.1.169). Genes: BCUN_1009 (A0A087B2J3)
  (R)-pantoate + NADP(+) = 2-dehydropantoate + NADPH + H(+) [RHEA:16233]

Pathway: (R)-pantothenate biosynthesis (cofactor biosynthesis) in Bifidobacterium cuniculi.
